Ascorbate and aldarate metabolism - Zobellia galactanivorans
KEGG pathway zga00053
Organism: Zobellia galactanivorans (Prokaryotes > Bacteria > Bacteroidota > Zobellia)
Genes are placed on KEGG's reference pathway by orthology. The organism may not use every step.
Class: Metabolism > Carbohydrate metabolism

UDP-GlcA/GalA biosynthesis, UDP-Glc => UDP-GlcA => UDP-GalA (module M00999, complete in this genome)
(1) UDP-glucose => UDP-glucuronate. UDP-glucose + H2O + 2 NAD+ <=> UDP-glucuronate + 2 NADH + 2 H+ (R00286, EC 1.1.1.22). Catalysed by UDPglucose 6-dehydrogenase: ugdH (ZOBELLIA_3779).
(2) UDP-glucuronate <=> UDP-D-galacturonate (R01385, EC 5.1.3.6). Catalysed by UDP-glucuronate 4-epimerase: lpsL (ZOBELLIA_3778).

Further reactions
- L-Gulonate <=> L-Gulono-1,4-lactone. L-Gulono-1,4-lactone + H2O <=> L-Gulonate (R02933, EC 3.1.1.17). Catalysed by gluconolactonase: gnlA (ZOBELLIA_2920), ZOBELLIA_587.
- L-Ribulose 5-phosphate <=> D-Xylulose 5-phosphate (R05850, EC 5.1.3.4). Catalysed by L-ribulose-5-phosphate 4-epimerase: araD (ZOBELLIA_1999).
- myo-Inositol => D-Glucuronate. myo-Inositol + Oxygen <=> D-Glucuronate + H2O (R01184, EC 1.13.99.1). Catalysed by inositol oxygenase: mioX (ZOBELLIA_611).
- D-Glucuronolactone <=> D-Glucarate. D-Glucuronolactone + NAD+ + 2 H2O <=> D-Glucarate + NADH + H+ (R02957, EC 1.2.1.3). Catalysed by aldehyde dehydrogenase (NAD+): ZOBELLIA_4481.
- 2,5-Dioxopentanoate <=> 2-Oxoglutarate. 2,5-Dioxopentanoate + NADP+ + H2O <=> 2-Oxoglutarate + NADPH + H+ (R00264, EC 1.2.1.26, 1.2.1.3). Catalysed by aldehyde dehydrogenase (NAD+): ZOBELLIA_4481; 2,5-dioxopentanoate dehydrogenase: aldH (ZOBELLIA_4011).
- D-Galactaro-1,4-lactone <=> 5-Dehydro-4-deoxy-D-glucarate (R10847, EC 5.5.1.27). Catalysed by D-galactarolactone cycloisomerase: dgoD (ZOBELLIA_3156).
- L-Arabinonate <=> 2-Dehydro-3-deoxy-L-arabinonate. L-Arabinonate <=> 2-Dehydro-3-deoxy-L-arabinonate + H2O (R02522, EC 4.2.1.25). Catalysed by L-arabonate dehydrase: ilvD2 (ZOBELLIA_1603).

Modules complete in this genome
- UDP-GlcA/GalA biosynthesis, UDP-Glc => UDP-GlcA => UDP-GalA (M00999)
